Protoheme biosynthesis in Bradyrhizobium nitroreducens

Class: Porphyrin-containing compound metabolism. Proteins placed by automatic annotation (unreviewed entries).

Sub-pathway: protoheme from protoporphyrin-IX
Step 1 of 1: protoporphyrin ferrochelatase (EC 4.98.1.1); coproporphyrin ferrochelatase (EC 4.99.1.9). Genes: hemH (TSA1_08030, A0A2M6U846)
  heme b + 2 H(+) = protoporphyrin IX + Fe(2+) [RHEA:22584]
  Fe-coproporphyrin III + 2 H(+) = coproporphyrin III + Fe(2+) [RHEA:49572]
